Organism: Lolium perenne
Source: MapMan bin assignment (PLAZA 5.0)

Genes assigned to this bin (2):
- V3.Lp_chr1_0G4386
- V3.Lp_chr3_0G11570

MapMan bin: Protein biosynthesis > ribosome biogenesis > small ribosomal subunit (SSU) > SSU proteome > component RPS27a
Identifier: 17.1.3.1.29
Parent bin: Protein biosynthesis > ribosome biogenesis > small ribosomal subunit (SSU) > SSU proteome
